Pathway: Cadherin signaling - Dipodomys ordii (Ord's kangaroo rat)
KEGG pathway dord04519
Organism: Dipodomys ordii (Ord's kangaroo rat) (Eukaryotes > Animals > Mammals > Rodents)
Derived from the reference map by orthology, which does not show that the pathway is active here.

Interactions and regulation (reference wiring, genes placed by orthology):
* Key: -> activation, -| inhibition, => induced expression, =| repressed expression, --- binding, -+- dissociation, ..> indirect effect, -/- lost interaction, ... state change.
* the complex of Wasf1 + Abi2 + Brk1 + Nckap1/Nckap1l + Cyfip1/Cyfip2 -> Arpc5 group (Arpc5, Arpc5l, Arpc4, Arpc3, Arpc1b, Arpc1a, Actr3b, Actr3, Actr2, Arpc2, 105997620 [ARPC2])
* Arpc5 group -> Actb/Actg1
* Wnt16 group (Wnt16, Wnt4, Wnt1, Wnt2, Wnt2b, Wnt3a, Wnt3, Wnt5a, Wnt6, Wnt7a, Wnt7b, Wnt10b, Wnt10a, Wnt11, Wnt9a, Wnt9b) -> the complex of Lrp5/Lrp6 + Fzd10 group (Fzd10, Fzd9, Fzd2, Fzd8, Fzd5, Fzd3, Fzd7, Fzd1, Fzd4, Fzd6)
* the complex of Lrp5/Lrp6 + Fzd10 group -> Dvl2/Dvl1/Dvl3
* Dvl2/Dvl1/Dvl3 -| the complex of Gsk3b + Axin1/Axin2 + Apc/Apc2
* Cdh2 group (Cdh2, Cdh3, Cdh4, Cdh5, Cdh7, Cdh10, Cdh11, Cdh12, Cdh13, Cdh15, Cdh16, Cdh17, Cdh18, Cdh20, Cdh19, Cdh23, Cdh22, Cdh1) -+- Ctnnd1/Ctnnd2
* Ctnnd1/Ctnnd2 -> Vav1/Vav2/Vav3
* Ctnnd1/Ctnnd2 -| Rhoa
* Vav1/Vav2/Vav3 -> Cdc42; Rac1/Rac2/Rac3
* Rhoa -> Rock1/Rock2
* Rock1/Rock2 -> Chuk/Ikbkb/Ikbkg (indirect effect)
* Chuk/Ikbkb/Ikbkg phosphorylates Nfkbia
* Nfkbia -+- the complex of Nfkb1 + Rela
* the complex of 105988662 [PCDHB]/105988695 [PCDHB] + Pcdhgc5/Pcdhgc4/105988606 [PCDHGC] -| Ptk2b; Ptk2
* Ptk2b -| Rac1/Rac2/Rac3
* Ptk2b -| Gsk3b (phosphorylation)
* Rac1/Rac2/Rac3 -> Wasf1
* Pcdhgc5/Pcdhgc4/105988606 [PCDHGC] -> Axin1/Axin2 (indirect effect)
* Axin1/Axin2 -> the complex of Gsk3b + Apc/Apc2 + Csnk1a1/105997857 [CSNK1A]
* Ctnna3/Ctnna1/Ctnna2 -| Chuk/Ikbkb/Ikbkg
* Ppp1r1b -| Ppp1cb/Ppp1ca/Ppp1cc
* Cdh2 group --- Jup; Ctnnd1/Ctnnd2
* Cdh2 group -> Egfr/Erbb2; Fgfr1; Met; Flt4/Kdr; Igf1r; Pdgfra/Pdgfrb
* Ctnnd1/Ctnnd2 -> Arhgap35
* Arhgap35 -| Rhoa
* Jup --- Ctnna3/Ctnna1/Ctnna2
* Ctnna3/Ctnna1/Ctnna2 --- Ajuba/Limd1; Actb/Actg1; Fmn1 group (Fmn1, Afdn, Lima1, Tjp1, Vcl, Actn1, Actn4)
* Ctnna3/Ctnna1/Ctnna2 -> the complex of Wwc1 + Nf2
* Ajuba/Limd1 -> the complex of Tead4 group (Tead4, Tead2, Tead1, Tead3) + Yap1/Wwtr1 (indirect effect)
* Ajuba/Limd1 -| the complex of Lats2/Lats1 + Mob1b/Mob1a
* the complex of Lats2/Lats1 + Mob1b/Mob1a -| the complex of Tead4 group + Yap1/Wwtr1 (phosphorylation)
* Fmn1 group --- Actb/Actg1
* Wwc1 -> the complex of Lats2/Lats1 + Mob1b/Mob1a
* Nf2 -> the complex of Sav1 + Stk3
* the complex of Sav1 + Stk3 -> Lats2/Lats1 (phosphorylation)
* Pcdh7 group (Pcdh7, Pcdh1, Pcdh11x, Pcdh9, Pcdh20) -| Ppp1cb/Ppp1ca/Ppp1cc
* Pcdh12 group (Pcdh12, Pcdh18, Pcdh10, Pcdh17, Pcdh19, Pcdh8) -> the complex of Gsk3b + Apc/Apc2 + Csnk1a1/105997857 [CSNK1A] (indirect effect)
* Pcdh12 group -> Taok2/Taok3/Taok1
* Pcdh12 group --- Cdh2/Cdh11
* Taok2/Taok3/Taok1 -> Map2k3 (phosphorylation)
* Map2k3 -> Mapk13/Mapk14/105992729 [P38] (phosphorylation)
* Mapk13/Mapk14/105992729 [P38] -> the complex of Cdh2 + Pcdh12 group + Taok2/Taok3/Taok1
* Egfr/Erbb2 -> Rras2 group (Rras2, Mras, Hras, Kras, Nras, Rras) (indirect effect)
* Rras2 group -> Raf1
* Raf1 -> Map2k1/Map2k2 (phosphorylation)
* Map2k1/Map2k2 -> Mapk3/Mapk1 (phosphorylation)
* Pcdh12 group --- Cdh2; the complex of Wasf1 + Abi2 + Brk1 + Nckap1/Nckap1l + Cyfip1/Cyfip2
* the complex of Wasf1 + Abi2 + Brk1 + Nckap1/Nckap1l + Cyfip1/Cyfip2 -> Arpc5 group
* Actb/Actg1 -> Cdh2; Gabrr2 group (Gabrr2, Gabrr1, Gabrr3, Gabra2, Gabra4, Gabra5, Gabra3, Gabra1, Gabra6, Gabrb1, Gabrb3, Gabrb2, Gabrd, Gabre, Gabrg1, Gabrg3, Gabrg2, Gabrp, Gabrq) (indirect effect)
* Pcdh12 group --- Gabrr2 group
* Dsg1 --- Erbin
* Erbin -| Shoc2
* Shoc2 -> Rras2 group
* Dsg3 --- Pkp1
* Pkp1 -| the complex of Ywhab group (Ywhab, Ywhaz, Ywhaq, Ywhae, Ywhah, Ywhag, 105996819 [YWHAB_Q_Z]) + Yap1/Wwtr1
* Pkp2 -> Yap1/Wwtr1 (indirect effect)
* Pcdh15 --- Cdh23
* Cdh23 --- Ush1c/Ush1g
* Ush1c/Ush1g --- Myo1e group (Myo1e, Myo1h, Myo1c, Myo1d, Myo1a, Myo1b, Myo1g, Myo1f, Myo7a)
* Cdh23 --- Pcdh15
* Pcdh15 --- the complex of Lhfpl4 group (Lhfpl4, Lhfpl2, Lhfpl1, Lhfpl5, Lhfpl6, Lhfpl3) + Tmie + Tmc2 group (Tmc2, Tmc5, Tmc7, Tmc3, Tmc1, Tmc4, Tmc8) + Cib2
* Wnt16 group -> the complex of Lrp5/Lrp6 + Fzd10 group
* the complex of Dsg4 group (Dsg4, Dsg1, Dsg2, Dsg3) + Dsc1/Dsc2/Dsc3 --- the complex of Pkp3/Pkp1/Pkp2 + Dsp + Jup
* the complex of Dsg4 group + Dsc1/Dsc2/Dsc3 -> Gja1; Scn3b group (Scn3b, Scn1b, Scn2b, Scn4b, Scn5a) (indirect effect)
* the complex of Pkp3/Pkp1/Pkp2 + Dsp + Jup --- Krt18 group (Krt18, Krt24, Krt26, Krt23, Krt39, Krt40, Krt9, Krt36, Krt35, Krt10, Krt14, Krt32, Krt20, Krt15, Krt19, Krt13, Krt17, Krt16, Krt28, Krt25, Des, Vim, 106002313 [KRT1], 106002459 [KRT1], 106002471 [KRT1], 106002482 [KRT1], 106003009 [KRT1], 106003194 [KRT1], 106003226 [KRT1])
* Dchs2/Dchs1 --- Fat4
* Fat4 --- Amotl1/Amotl2; the complex of 105988961 [MPDZ]/105993200 [MPDZ] + Pals1; Rere
* Celsr2/Celsr1 --- the complex of Celsr2/Celsr1 + Vangl1/Vangl2
* Fat1/Fat3/Fat2 --- Rere; Abi2 group (Abi2, Nckap1, Nckap1l, Cyfip1, Cyfip2, Brk1, Wasf1); Evl/Enah/Vasp
* Vangl1/Vangl2 -> Prickle2 group (Prickle2, Prickle1, Prickle4, Prickle3)
* Wnt5a/Wnt11 -> the complex of Celsr2/Celsr1 + Fzd10 group
* the complex of Celsr2/Celsr1 + Fzd10 group -> the complex of Dvl2/Dvl1/Dvl3 + Ankrd6
* the complex of Dvl2/Dvl1/Dvl3 + Ankrd6 -> Daam1/Daam2
* the complex of Dvl2/Dvl1/Dvl3 + Ankrd6 -> Rac1/Rac2/Rac3 (indirect effect)
* Daam1/Daam2 -+- Rhoa
* Rhoa -> Mapk10/Mapk9/Mapk8 (indirect effect)
* Rac1/Rac2/Rac3 -> Mapk10/Mapk9/Mapk8 (indirect effect)

Genes:
* Wnt2 (105988348): wingless-type MMTV integration site family, member 2 [K00182]
* Wnt2b (105991918): wingless-type MMTV integration site family, member 2 [K00182]
* Wnt3a (105985164): protein Wnt-3a [K00312]
* Wnt3 (105998530): proto-oncogene Wnt-3 [K00312]
* Wnt4 (105998559): wingless-type MMTV integration site family, member 4 [K00408]
* Wnt5a (105996612): wingless-type MMTV integration site family, member 5 [K00444]
* Wnt6 (106003030): wingless-type MMTV integration site family, member 6 [K00445]
* Wnt7a (105981319): wingless-type MMTV integration site family, member 7 [K00572]
* Wnt7b (105992736): wingless-type MMTV integration site family, member 7 [K00572]
* Wnt9a (105985165): wingless-type MMTV integration site family, member 9 [K01064]
* Wnt9b (105998517): wingless-type MMTV integration site family, member 9 [K01064]
* Wnt10b (105987493): wingless-type MMTV integration site family, member 10 [K01357]
* Wnt10a (106001405): wingless-type MMTV integration site family, member 10 [K01357]
* Wnt11 (105983983): wingless-type MMTV integration site family, member 11 [K01384]
* Wnt16 (105988365): wingless-type MMTV integration site family, member 16 [K01558]
* Apc (105988701): adenomatous polyposis coli protein isoform X1 [K02085]
* Apc2 (105990328): adenomatous polyposis coli protein 2 [K02085]
* Axin1 (105982203): axin-1 [K02157]
* Fzd2 (105997502): frizzled 2 [K02235]
* Fzd3 (105991571): frizzled-3 [K02329]
* Dvl2 (105983459): segment polarity protein dishevelled [K02353]
* Dvl1 (105997083): segment polarity protein dishevelled [K02353]
* Dvl3 (105998365): segment polarity protein dishevelled [K02353]
* Fzd4 (105984094): frizzled 4 [K02354]
* Fzd8 (105980385): frizzled 5/8 [K02375]
* Fzd5 (105995255): frizzled 5/8 [K02375]
* Fzd6 (105982859): frizzled 6 [K02376]
* Fzd7 (105982596): frizzled 1/7 [K02432]
* Fzd1 (105992973): frizzled 1/7 [K02432]
* Nfkb1 (105991225): nuclear factor NF-kappa-B p105 subunit [K02580]
* Tcf7 (105996789): transcription factor 7 isoform X1 [K02620]
* Hras (105998617): GTPase HRas isoform X1 [K02833]
* Fzd10 (105990599): frizzled 9/10 [K02842]
* Fzd9 (105997310): frizzled 9/10 [K02842]
* Lrp5 (105989237): low density lipoprotein receptor-related protein 5/6 [K03068]
* Lrp6 (105992282): low density lipoprotein receptor-related protein 5/6 [K03068]
* Gsk3b (105987982): glycogen synthase kinase-3 beta isoform X1 [K03083; EC 2.7.11.26]
* Wnt1 (105987495): wingless-type MMTV integration site family, member 1 [K03209]
* Egfr (106000675): epidermal growth factor receptor [K04361; EC 2.7.10.1]
* Fgfr1 (105992799): fibroblast growth factor receptor 1 isoform X1 [K04362; EC 2.7.10.1]
* Pdgfra (105980318): platelet-derived growth factor receptor alpha isoform X1 [K04363; EC 2.7.10.1]
* Raf1 (105981244): RAF proto-oncogene serine/threonine-protein kinase [K04366; EC 2.7.11.1]
* Map2k1 (105981136): dual specificity mitogen-activated protein kinase kinase 1 [K04368; EC 2.7.12.2]
* Map2k2 (105990471): dual specificity mitogen-activated protein kinase kinase 2 [K04369; EC 2.7.12.2]
* Mapk3 (105981830): mitogen-activated protein kinase 3 [K04371; EC 2.7.11.24]
* Mapk1 (105997225): mitogen-activated protein kinase 1 [K04371; EC 2.7.11.24]
* Axin2 (106000715): axin-2 [K04385]
* Rac1 (105990882): ras-related C3 botulinum toxin substrate 1 [K04392]
* Cdc42 (105997928): cell division control protein 42 homolog [K04393]
* Stk3 (105982844): serine/threonine-protein kinase 3 [K04412]
* Taok2 (105982099): serine/threonine-protein kinase TAO2 isoform X1 [K04429; EC 2.7.11.1]
* Taok3 (105984299): serine/threonine-protein kinase TAO3 isoform X1 [K04429; EC 2.7.11.1]
* Taok1 (105985799): serine/threonine-protein kinase TAO1 [K04429; EC 2.7.11.1]
* Map2k3 (105985703): dual specificity mitogen-activated protein kinase kinase 3 [K04432; EC 2.7.12.2]
* Mapk10 (105988509): mitogen-activated protein kinase 10 isoform X1 [K04440; EC 2.7.11.24]
* Mapk9 (105996777): mitogen-activated protein kinase 9 isoform X1 [K04440; EC 2.7.11.24]
* Mapk8 (105998906): mitogen-activated protein kinase 8 isoform X1 [K04440; EC 2.7.11.24]
* 105992729: mitogen-activated protein kinase 12 [K04441; EC 2.7.11.24]
* Mapk13 (105995746): mitogen-activated protein kinase 13 [K04441; EC 2.7.11.24]
* Mapk14 (105995771): mitogen-activated protein kinase 14 isoform X1 [K04441; EC 2.7.11.24]
* Chuk (105986731): inhibitor of nuclear factor kappa-B kinase subunit alpha isoform X1 [K04467; EC 2.7.11.10]
* Tcf7l1 (106000204): transcription factor 7-like 1 [K04490]
* Tcf7l2 (105986725): transcription factor 7-like 2 [K04491]
* Lef1 (105991153): lymphoid enhancer-binding factor 1 [K04492]
* Crebbp (105981875): CREB-binding protein [K04498; EC 2.3.1.48]
* Ep300 (105991983): histone acetyltransferase p300 [K04498; EC 2.3.1.48]
* Psen1 (105986114): presenilin 1 [K04505; EC 3.4.23.-]
* Vangl1 (105991911): vang-like [K04510]
* Vangl2 (105996546): vang-like [K04510]
* Prickle2 (105981310): prickle [K04511]
* Prickle1 (105987474): prickle [K04511]
* Prickle4 (105987855): prickle [K04511]
* Prickle3 (105997831): prickle [K04511]
* Daam1 (105986083): disheveled-associated activator of morphogenesis 1 isoform X1 [K04512]
* Daam2 (105995778): disheveled-associated activator of morphogenesis 2 [K04512]
* Rhoa (105994567): transforming protein RhoA [K04513]
* Rock1 (105984641): rho-associated protein kinase 1 [K04514; EC 2.7.11.39]
* Psen2 (105986552): presenilin 2 [K04522; EC 3.4.23.-]
* Celsr1 (105992710): cadherin EGF LAG seven-pass G-type receptor 1 [K04600]
* Celsr2 (105997480): cadherin EGF LAG seven-pass G-type receptor 2 [K04601]
* Nfkbia (105982592): NF-kappa-B inhibitor alpha [K04734]
* Rela (105989242): transcription factor p65 isoform X1 [K04735]
* Scn5a (105996237): voltage-gated sodium channel type V alpha [K04838]
* Scn1b (105993108): voltage-gated sodium channel type I beta [K04845]
* Scn2b (105980743): voltage-gated sodium channel type II beta [K04846]
* Scn3b (105980755): voltage-gated sodium channel type III beta [K04847]
* Scn4b (105980732): voltage-gated sodium channel type IV beta [K04848]
* Erbb2 (106003227): receptor tyrosine-protein kinase erbB-2 [K05083; EC 2.7.10.1]
* Igf1r (105982453): insulin-like growth factor 1 receptor [K05087; EC 2.7.10.1]
* Pdgfrb (105992616): platelet-derived growth factor receptor beta [K05089; EC 2.7.10.1]
* Flt4 (105996799): vascular endothelial growth factor receptor 3 [K05097; EC 2.7.10.1]
* Kdr (105980311): vascular endothelial growth factor receptor 2 [K05098; EC 2.7.10.1]
* Met (105988408): hepatocyte growth factor receptor [K05099; EC 2.7.10.1]
* Ryk (105994606): tyrosine-protein kinase RYK isoform X1 [K05128; EC 2.7.10.1]
* Gabra2 (105980220): gamma-aminobutyric acid receptor subunit alpha [K05175]
* Gabra4 (105980229): gamma-aminobutyric acid receptor subunit alpha [K05175]
* Gabra5 (105982413): gamma-aminobutyric acid receptor subunit alpha [K05175]
* Gabra3 (105992867): gamma-aminobutyric acid receptor subunit alpha [K05175]
* Gabra1 (105994968): gamma-aminobutyric acid receptor subunit alpha [K05175]
* Gabra6 (105994969): gamma-aminobutyric acid receptor subunit alpha [K05175]
* Gabrb1 (105980221): gamma-aminobutyric acid receptor subunit beta [K05181]
* Gabrb3 (105982429): gamma-aminobutyric acid receptor subunit beta [K05181]
* Gabrb2 (105994984): gamma-aminobutyric acid receptor subunit beta [K05181]
* Gabrd (106000245): gamma-aminobutyric acid receptor subunit delta [K05184]
* Gabre (105992869): gamma-aminobutyric acid receptor subunit epsilon [K05185]
* Gabrg1 (105980234): gamma-aminobutyric acid receptor subunit gamma [K05186]
* Gabrg3 (105982435): gamma-aminobutyric acid receptor subunit gamma [K05186]
* Gabrg2 (105994965): gamma-aminobutyric acid receptor subunit gamma [K05186]
* Gabrp (105994973): gamma-aminobutyric acid receptor subunit pi [K05189]
* Gabrr2 (105985939): gamma-aminobutyric acid receptor subunit rho [K05190]
* Gabrr1 (105985941): gamma-aminobutyric acid receptor subunit rho [K05190]
* Gabrr3 (105991468): gamma-aminobutyric acid receptor subunit rho [K05190]
* Gabrq (105992832): gamma-aminobutyric acid receptor subunit theta [K05192]
* Rere (105999273): arginine-glutamic acid dipeptide repeats protein [K05628]
* Cdh1 (105982885): cadherin 1, type 1, E-cadherin [K05689]
* Ctnnd1 (105995519): catenin (cadherin-associated protein), delta 1 [K05690]
* Ctnna3 (105986268): catenin alpha [K05691]
* Ctnna1 (105988712): catenin alpha [K05691]
* Ctnna2 (105997398): catenin alpha [K05691]
* Actb (105990935): actin, cytoplasmic 1 [K05692]
* Actg1 (105998427): actin, cytoplasmic 2 [K05692]
* Actn1 (105983709): actinin alpha 1/4 [K05699]
* Actn4 (105993064): actinin alpha 1/4 [K05699]
* Vcl (105992664): vinculin isoform X1 [K05700]
* Tjp1 (105982324): tight junction protein 1 [K05701]
* Afdn (105991835): afadin [K05702]
* Ptk2 (105992308): focal adhesion kinase 1 [K05725; EC 2.7.10.2]
* Vav1 (105990440): guanine nucleotide exchange factor VAV [K05730]
* Vav2 (105995608): guanine nucleotide exchange factor VAV [K05730]
* Vav3 (105997465): guanine nucleotide exchange factor VAV [K05730]
* Arhgap35 (105998119): glucocorticoid receptor DNA-binding factor 1 [K05732]
* Enah (106001118): enabled [K05746]
* Cyfip1 (105982449): cytoplasmic FMR1-interacting protein 1 isoform X1 [K05749]
* Cyfip2 (105996689): cytoplasmic FMR1-interacting protein 2 [K05749]
* Nckap1 (105994121): NCK-associated protein 1 [K05750]
* Nckap1l (105997887): NCK-associated protein 1 [K05750]
* Abi2 (105980916): abl interactor 2 [K05751]
* Brk1 (105981407): chromosome 3 open reading frame 10 [K05752]
* Wasf1 (105990083): WAS protein family, member 1 [K05753]
* Arpc5 (105985264): actin related protein 2/3 complex, subunit 5 [K05754]
* Arpc5l (105989391): actin related protein 2/3 complex, subunit 5 [K05754]
* Arpc4 (105981358): actin related protein 2/3 complex, subunit 4 [K05755]
* Arpc3 (105990716): actin related protein 2/3 complex, subunit 3 [K05756]
* Arpc1b (105990967): actin related protein 2/3 complex, subunit 1A/1B [K05757]
* Arpc1a (105990985): actin related protein 2/3 complex, subunit 1A/1B [K05757]
* Arpc2 (105987036): actin related protein 2/3 complex, subunit 2 [K05758]
* 105997620: actin related protein 2/3 complex, subunit 2 [K05758]
* Ptk2b (105991587): protein-tyrosine kinase 2-beta isoform X1 [K05871; EC 2.7.10.2]
* Pals1 (105986323): MAGUK p55 subfamily member 5 [K06091]
* 105988961: multiple PDZ domain protein-like [K06095]
* 105993200: multiple PDZ domain protein-like [K06095]
* Amotl1 (105980656): angiomotin like [K06104]
* Amotl2 (105994634): angiomotin like [K06104]
* Psenen (105993114): presenilin enhancer 2 [K06170]
* Ncstn (105996413): nicastrin [K06171]
* Aph1b (105981177): gamma-secretase subunit APH-1 [K06172]
* Aph1a (105984906): gamma-secretase subunit APH-1 [K06172]
* Ppp1cb (105983690): serine/threonine-protein phosphatase PP1-beta catalytic subunit [K06269; EC 3.1.3.16]
* Ppp1ca (105989189): serine/threonine-protein phosphatase PP1-alpha catalytic subunit [K06269; EC 3.1.3.16]
* Ppp1cc (105990644): serine/threonine-protein phosphatase PP1-gamma catalytic subunit [K06269; EC 3.1.3.16]
* Vasp (105998108): vasodilator-stimulated phosphoprotein [K06274]
* Cdh5 (105983189): cadherin 5, type 2, VE-cadherin [K06533]
* Ywhae (105985830): 14-3-3 protein epsilon [K06630]
* Mob1b (105988447): MOB kinase activator 1 [K06685]
* Mob1a (105999577): MOB kinase activator 1 [K06685]
* Adam10 (105980955): disintegrin and metalloproteinase domain-containing protein 10 [K06704; EC 3.4.24.81]
* Cdh2 (105984581): cadherin 2, type 1, N-cadherin [K06736]
* Cdh3 (105982946): cadherin 3, type 1, P-cadherin [K06796]
* Cdh4 (105996299): cadherin 4, type 1, R-cadherin [K06797]
* Cdh7 (105987606): cadherin 7, type 2 [K06799]
* Cdh10 (105983818): cadherin 10, type 2, T2-cadherin [K06802]
* Cdh11 (105983159): cadherin 11, type 2, OB-cadherin [K06803]
* Cdh12 (105983834): cadherin 12, type 2, N-cadherin 2 [K06804]
* Cdh18 (105983814): cadherin 18, type 2 [K06805]
* Cdh19 (105987602): cadherin 19, type 2 [K06806]
* Cdh20 (105987611): cadherin 20, type 2 [K06807]
* Cdh13 (105983180): cadherin 13, H-cadherin [K06808]
* Cdh15 (106000389): cadherin 15, M-cadherin [K06809]
* Cdh16 (105983113): cadherin 16, KSP-cadherin [K06810]
* Cdh17 (105982726): cadherin 17, LI cadherin [K06811]
* Cdh22 (105981540): cadherin 22 [K06812]
* Cdh23 (105992666): cadherin-23 isoform X1 [K06813]
* Ikbkb (105991714): inhibitor of nuclear factor kappa-B kinase subunit beta [K07209; EC 2.7.11.10]
* Ikbkg (106000155): NF-kappa-B essential modulator isoform X1 [K07210]
* Gja1 (105999950): gap junction alpha-1 protein [K07372]
* Dsg1 (105984579): desmoglein 1 [K07596]
* Dsg2 (105984576): desmoglein-2 [K07597]
* Dsg3 (105984577): desmoglein 3 [K07598]
* Dsg4 (105984578): desmoglein 4 [K07599]
* Dsc1 (105984620): desmocollin 1 [K07600]
* Dsc2 (105984580): desmocollin-2 [K07601]
* Dsc3 (105984619): desmocollin 3 [K07602]
* Krt18 (105997960): type I keratin, acidic [K07604]
* Krt24 (106002293): type I keratin, acidic [K07604]
* Krt26 (106002304): type I keratin, acidic [K07604]
* 106002313: type I keratin, acidic [K07604]
* Krt23 (106002324): type I keratin, acidic [K07604]
* Krt39 (106002335): type I keratin, acidic [K07604]
* Krt40 (106002346): type I keratin, acidic [K07604]
* 106002459: type I keratin, acidic [K07604]
* 106002471: type I keratin, acidic [K07604]
* 106002482: type I keratin, acidic [K07604]
* Krt9 (106002491): type I keratin, acidic [K07604]
* Krt36 (106002655): type I keratin, acidic [K07604]
* Krt35 (106002666): type I keratin, acidic [K07604]
* Krt10 (106002808): type I keratin, acidic [K07604]
* Krt14 (106002851): type I keratin, acidic [K07604]
* Krt32 (106003006): type I keratin, acidic [K07604]
* 106003009: type I keratin, acidic [K07604]
* Krt20 (106003048): type I keratin, acidic [K07604]
* Krt15 (106003135): type I keratin, acidic [K07604]
* Krt19 (106003136): type I keratin, acidic [K07604]
* Krt13 (106003137): type I keratin, acidic [K07604]
* Krt17 (106003192): type I keratin, acidic [K07604]
* Krt16 (106003193): type I keratin, acidic [K07604]
* 106003194: type I keratin, acidic [K07604]
* Krt28 (106003224): type I keratin, acidic [K07604]
* Krt25 (106003225): type I keratin, acidic [K07604]
* 106003226: type I keratin, acidic [K07604]
* Vim (105984427): vimentin [K07606]
* Des (105981975): desmin [K07610]
* Kras (105992272): GTPase KRas isoform X1 [K07827]
* Nras (105991947): GTPase NRas [K07828]
* Rras (105994295): ras-related protein R-Ras [K07829]
* Rras2 (105999194): ras-related protein R-Ras2 isoform X1 [K07830]
* Mras (105999606): ras-related protein M-Ras [K07831]
* Rac2 (105992088): ras-related C3 botulinum toxin substrate 2 [K07860]
* Rac3 (105998414): ras-related C3 botulinum toxin substrate 3 [K07861]
* Lats2 (105982528): serine/threonine-protein kinase LATS2 [K08791; EC 2.7.11.1]
* Lats1 (105993673): serine/threonine-protein kinase LATS1 isoform X1 [K08791; EC 2.7.11.1]
* Csnk1a1 (105992610): casein kinase I isoform alpha isoform X1 [K08957; EC 2.7.11.1]
* 105997857: casein kinase I isoform alpha-like isoform X1 [K08957; EC 2.7.11.1]
* Tead4 (105991046): transcriptional enhancer factor TEF-3 [K09448]
* Tead2 (105994150): transcriptional enhancer factor TEF-4 [K09448]
* Tead1 (105995130): transcriptional enhancer factor TEF-1 isoform X1 [K09448]
* Tead3 (105995752): transcriptional enhancer factor TEF-5 [K09448]
* Jup (106003238): junction plakoglobin isoform X1 [K10056]
* Myo1e (105980950): unconventional myosin-Ie [K10356]
* Myo1h (105984230): LOW QUALITY PROTEIN: unconventional myosin-Ih [K10356]
* Myo1c (105985677): unconventional myosin-Ic [K10356]
* Myo1d (105985846): unconventional myosin-Id [K10356]
* Myo1a (105988420): unconventional myosin-Ia [K10356]
* Myo1b (105995796): unconventional myosin-Ib isoform X1 [K10356]
* Myo1g (105998295): unconventional myosin-Ig isoform X1 [K10356]
* Myo1f (105998781): unconventional myosin-If [K10356]
* Myo7a (105984068): unconventional myosin-VIIa [K10359]
* Fmn1 (105984199): formin 1 [K10367]
* Dsp (105985971): desmoplakin isoform X1 [K10381]
* Pkp1 (105986479): plakophilin 1 [K10387]
* Pkp2 (105998623): plakophilin-2 [K12642]
* Erbin (105985359): protein LAP2 isoform X1 [K12796]
* Ppp1r1b (106003011): protein phosphatase 1 regulatory subunit 1B [K15494]
* Ywhab (105981659): 14-3-3 protein beta/alpha [K16197]
* Ywhaz (105982818): 14-3-3 protein zeta/delta [K16197]
* Ywhaq (105983750): 14-3-3 protein theta [K16197]
* 105996819: 14-3-3 protein theta [K16197]
* Ywhah (105984322): 14-3-3 protein eta [K16198]
* Ywhag (105997377): 14-3-3 protein gamma [K16198]
* 105988662: protocadherin beta-2-like [K16494]
* 105988695: protocadherin beta-14-like [K16494]
* 105988606: protocadherin gamma subfamily C [K16497]
* Pcdhgc5 (105988673): protocadherin gamma subfamily C [K16497]
* Pcdhgc4 (105988674): protocadherin gamma subfamily C [K16497]
* Pcdh7 (105980160): protocadherin-7 [K16498]
* Pcdh1 (105988595): protocadherin-1 isoform X1 [K16498]
* Pcdh11x (105992157): protocadherin-11 X-linked [K16498]
* Pcdh9 (105998185): protocadherin-9 [K16498]
* Pcdh20 (105999511): protocadherin-20 [K16498]
* Pcdh12 (105988600): protocadherin 12/17/18, delta 2 [K16499]
* Pcdh18 (105995685): protocadherin 12/17/18, delta 2 [K16499]
* Pcdh10 (105995686): protocadherin 12/17/18, delta 2 [K16499]
* Pcdh17 (105998592): protocadherin 12/17/18, delta 2 [K16499]
* Pcdh19 (105999924): protocadherin 12/17/18, delta 2 [K16499, K28837]
* Pcdh8 (106000299): protocadherin 12/17/18, delta 2 [K16499]
* Pcdh15 (105986266): protocadherin-15 isoform X1 [K16500]
* Fat1 (105992837): protocadherin Fat 1/3 [K16506]
* Fat3 (105995151): protocadherin Fat 1/3 [K16506]
* Fat2 (105998933): protocadherin Fat 1/3 [K16506]
* Dchs2 (105995841): protocadherin-16/23 [K16507]
* Dchs1 (106000316): protocadherin-16/23 [K16507]
* Fat4 (105989862): protocadherin Fat 4 [K16669]
* Ajuba (105992539): LIM domain-containing protein ajuba isoform X1 [K16682]
* Limd1 (105996195): LIM domain-containing protein 1 [K16682]
* Nf2 (105984321): merlin [K16684]
* Wwc1 (105994958): protein KIBRA [K16685]
* Sav1 (105982680): scaffold protein salvador [K16686]
* Yap1 (105980855): transcriptional coactivator YAP1 [K16687]
* Wwtr1 (105995953): WW domain-containing transcription regulator protein 1 [K16820]
* Actr2 (105990199): actin-related protein 2 [K17260]
* Rock2 (105983611): rho-associated protein kinase 2 [K17388; EC 2.7.11.39]
* Actr3b (105993880): actin-related protein 3 [K18584]
* Actr3 (105996631): actin-related protein 3 [K18584]
* Shoc2 (105986687): leucine-rich repeat protein SHOC2 [K19613]
* Ankrd6 (105985926): ankyrin repeat domain-containing protein 6 [K21435]
* Ush1c (105999189): harmonin isoform X1 [K21877]
* Ush1g (106003037): Usher syndrome type-1G protein isoform X1 [K21878]
* Tmc2 (105981457): transmembrane channel-like protein 2 [K21988]
* Tmc5 (105981844): LOW QUALITY PROTEIN: transmembrane channel-like protein 5 [K21988]
* Tmc7 (105981845): transmembrane channel-like protein 7 [K21988]
* Tmc3 (105982277): LOW QUALITY PROTEIN: transmembrane channel-like protein 3 [K21988]
* Tmc1 (105987234): transmembrane channel-like protein 1 [K21988]
* Tmc4 (105994344): transmembrane channel-like protein 4 [K21988]
* Tmc8 (106001265): transmembrane channel-like protein 8 [K21988]
* Lima1 (105987519): LIM domain and actin-binding protein 1 [K23026]
* Evl (105985689): Ena/VASP-like protein [K23487]
* Ctnnd2 (105983857): catenin delta-2 [K23491]
* Cib2 (105982430): calcium and integrin-binding family member 2 [K23837]
* Lhfpl4 (105981259): lipoma HMGIC fusion partner-like 4 protein [K23893]
* Lhfpl2 (105985409): lipoma HMGIC fusion partner-like 2 protein [K23893]
* Lhfpl1 (105992798): lipoma HMGIC fusion partner-like 1 protein [K23893]
* Lhfpl5 (105995748): tetraspan membrane protein of hair cell stereocilia [K23893]
* Lhfpl6 (105997127): lipoma HMGIC fusion partner [K23893]
* Lhfpl3 (105999656): lipoma HMGIC fusion partner-like 3 protein isoform X1 [K23893]
* Tmie (105996273): transmembrane inner ear expressed protein [K23907]
* Pkp3 (105998571): plakophilin 3 [K28841]
